Protein lipoylation via endogenous pathway in Fragilariopsis cylindrus CCMP1102

Class: Protein modification. Proteins placed by automatic annotation (unreviewed entries).

Sub-pathway: protein N(6)-(lipoyl)lysine from octanoyl-[acyl-carrier-protein]
Step 2 of 2: lipoyl synthase (EC 2.8.1.8). Genes: LipA_1 (FRACYDRAFT_172421, A0A1E7F2G9), LipA_2 (FRACYDRAFT_270353, A0A1E7F4Q0)
  [[Fe-S] cluster scaffold protein carrying a second [4Fe-4S](2+) cluster] + N(6)-octanoyl-L-lysyl-[protein] + 2 oxidized [2Fe-2S]-[ferredoxin] + 2 S-adenosyl-L-methionine + 4 H(+) = [[Fe-S] cluster scaffold protein] + N(6)-[(R)-dihydrolipoyl]-L-lysyl-[protein] + 4 Fe(3+) + 2 hydrogen sulfide + 2 5'-deoxyadenosine + 2 L-methionine + 2 reduced [2Fe-2S]-[ferredoxin] [RHEA:16585]

Not placed at a step:
Other members. Genes: LipB_2 (FRACYDRAFT_239371, A0A1E7FFX2), LipB_1 (FRACYDRAFT_185524, A0A1E7FFY9)
